# Chromatin organisation > post-translational histone modification > histone methylation > JmjC-domain histone demethylase activities > histone demethylase (JMJD6)

Organism: Oryza sativa Japonica Group
Source: MapMan bin assignment (MapMan store resource 541)

Genes assigned to this bin (2):
- LOC4333015 (lysine-specific demethylase JMJ21)
- LOC4350759 (arginine-specific demethylase JMJ22)

Identifier: 12.3.1.4.4
Parent bin: Chromatin organisation > post-translational histone modification > histone methylation > JmjC-domain histone demethylase activities
